MapMan bin: Cytoskeleton organisation > microfilament network > actin polymerisation > Arp2/3 actin polymerization initiation complex > component Arp3
Species: Manihot esculenta
Database: MapMan bin assignment (MapMan store resource 540)
Identifier: 20.2.2.1.2
Parent bin: Cytoskeleton organisation > microfilament network > actin polymerisation > Arp2/3 actin polymerization initiation complex

Genes assigned to this bin (2):
- LOC110628229 (actin-related protein 3)
- LOC110630229 (actin-related protein 3)
